# Phytohormone action > ethylene > perception and signal transduction > receptor regulatory factor (RTE/RTH)

Organism: Malus domestica
Source: MapMan bin assignment (PLAZA 5.0)

Genes assigned to this bin (4):
MD02G1137300, MD15G1060400, MD08G1061000, MD15G1250900

Identifier: 11.5.2.2
Parent bin: Phytohormone action > ethylene > perception and signal transduction
